# D-Amino acid metabolism - Ectothiorhodospiraceae bacterium BW-2
KEGG pathway ebx00470
Organism: Ectothiorhodospiraceae bacterium BW-2 (Prokaryotes > Bacteria > other Gammaproteobacteria > unclassified Ectothiorhodospiraceae)
Derived from the reference map by orthology, which does not show that the pathway is active here.
Only part of this genome's gene assignments is listed here.
Class: Metabolism > Metabolism of other amino acids

Reactions:
  L-Alanine <=> D-Alanine (R00401, EC 5.1.1.1). Catalysed by alanine racemase: alr (D5085_12970).
  D-Glutamate => UDP-N-acetylmuramoyl-L-alanyl-D-glutamate. ATP + UDP-N-acetylmuramoyl-L-alanine + D-Glutamate <=> ADP + Orthophosphate + UDP-N-acetylmuramoyl-L-alanyl-D-glutamate (R02783, EC 6.3.2.9). Catalysed by UDP-N-acetylmuramoylalanine--D-glutamate ligase: murD (D5085_07935).
  LL-2,6-Diaminoheptanedioate <=> meso-2,6-Diaminoheptanedioate (R02735, EC 5.1.1.7). Catalysed by diaminopimelate epimerase: D5085_03605.
  meso-2,6-Diaminoheptanedioate => L-Lysine. meso-2,6-Diaminoheptanedioate <=> L-Lysine + CO2 (R00451, EC 4.1.1.20). Catalysed by diaminopimelate decarboxylase: lysA (D5085_18710).
